Glutathione biosynthesis in Phaeodactylum tricornutum CCAP 1055/1

Class: Sulfur metabolism. Proteins placed by automatic annotation (unreviewed entries).

Sub-pathway: glutathione from L-cysteine and L-glutamate
Step 1 of 2: glutamate--cysteine ligase (EC 6.3.2.2). Genes: PHATRDRAFT_27240 (B7FYG6)
  L-cysteine + L-glutamate + ATP = gamma-L-glutamyl-L-cysteine + ADP + phosphate + H(+) [RHEA:13285]
Step 2 of 2: glutathione synthase (EC 6.3.2.3). Genes: gshB (PHATR_25876, B5Y5J7)
  gamma-L-glutamyl-L-cysteine + glycine + ATP = glutathione + ADP + phosphate + H(+) [RHEA:13557]
